One subsystem of EMBL GEMs Novosphingobium malaysiense MUSC 273, a genome-scale metabolic model of Novosphingobium malaysiense MUSC 273: 4 reactions and 5 genes.
The model file names no subsystems; reactions are grouped by the subsystem or pathway that their identifiers have in BiGG, VMH, KEGG or MetaCyc, so a group may be only a fragment of its pathway.

1. L-alanine dehydrogenase, EC 1.4.1.1
   L-Alanine + H2O + NAD+ -> H+ + NADH + Ammonium + Pyruvate  (cytosol)
   Genes: WP_039280786.1

2. Carboxyspermidine dehydrogenase, EC 1.5.1.43
   L-Aspartate 4-semialdehyde + H+ + NADPH + Putrescine -> H2O + NADP+ + Carboxyspermidine  (cytosol)
   Genes: WP_039284407.1

3. Carboxynorspermidine decarboxylase, EC 4.1.1.96
   H+ + Carboxyspermidine -> CO2 + Spermidine  (cytosol)
   Genes: WP_039284404.1

4. Ornithine transacetylase, EC 2.3.1.35
   N2-Acetyl-L-ornithine + L-Glutamate <-> N-Acetyl-L-glutamate + Ornithine  (cytosol)
   Genes: WP_039281502.1 or WP_039283497.1

Genes: WP_039280786.1, WP_039284404.1, WP_039284407.1, WP_039281502.1, WP_039283497.1

Subsystem: Amino Acid Metabolism